Organism: Luteitalea pratensis. Proteins placed by automatic annotation (unreviewed entries).

Sub-pathway: (S)-tetrahydrodipicolinate from L-aspartate
Step 1 of 4: aspartate kinase (EC 2.7.2.4). Genes: lysC_1 (LuPra_03866, A0A143PR66), lysC_2 (LuPra_05722, A0A143PUN1)
  L-aspartate + ATP = 4-phospho-L-aspartate + ADP [RHEA:23776]
Step 3 of 4: 4-hydroxy-tetrahydrodipicolinate synthase (EC 4.3.3.7). Genes: dapA_2 (LuPra_05720, A0A143PUU6)
  L-aspartate 4-semialdehyde + pyruvate = (2S,4S)-4-hydroxy-2,3,4,5-tetrahydrodipicolinate + H2O + H(+) [RHEA:34171]

Sub-pathway: DL-2,6-diaminopimelate from LL-2,6-diaminopimelate
Step 1 of 1: diaminopimelate epimerase (EC 5.1.1.7). Genes: dapF (LuPra_03427, A0A143PQ04)
  (2S,6S)-2,6-diaminopimelate = meso-2,6-diaminopimelate [RHEA:15393]

Sub-pathway: L-lysine from DL-2,6-diaminopimelate
Step 1 of 1: diaminopimelate decarboxylase (EC 4.1.1.20). Genes: lysA (LuPra_05500, A0A143PU35)
  meso-2,6-diaminopimelate + H(+) = L-lysine + CO2 [RHEA:15101]

Pathway: L-lysine biosynthesis via DAP pathway (amino-acid biosynthesis) in Luteitalea pratensis.
